A KEGG organism pathway
Organism: Sellimonas catena (Prokaryotes > Bacteria > Clostridia > Sellimonas)
Genes are placed on KEGG's reference pathway by orthology. The organism may not use every step.
Only part of this genome's gene assignments is listed here.

Reaction sequence 1 (genes listed for only part of it)
1. alpha-D-Glucose => alpha-D-Glucose 6-phosphate. Reaction R01786 or R02189 or R09085.
2. alpha-D-Glucose 6-phosphate <=> D-Fructose 6-phosphate. Reaction R13199.
3. D-Fructose 6-phosphate => D-Fructose 1,6-bisphosphate. ATP + D-Fructose 6-phosphate <=> ADP + D-Fructose 1,6-bisphosphate (R00756, EC 2.7.1.11). Catalysed by 6-phosphofructokinase 1: pfkA (ACI3DN_08160); ATP-dependent phosphofructokinase / diphosphate-dependent phosphofructokinase: ACI3DN_00630, ACI3DN_06850.
4. D-Fructose 1,6-bisphosphate <=> Glycerone phosphate + D-Glyceraldehyde 3-phosphate. Reaction R01068.
5. Glycerone phosphate <=> D-Glyceraldehyde 3-phosphate. D-Glyceraldehyde 3-phosphate <=> Glycerone phosphate (R01015, EC 5.3.1.1). Catalysed by triosephosphate isomerase (TIM): tpiA (ACI3DN_17430).
6. D-Glyceraldehyde 3-phosphate <=> 3-Phospho-D-glyceroyl phosphate. D-Glyceraldehyde 3-phosphate + Orthophosphate + NAD+ <=> 3-Phospho-D-glyceroyl phosphate + NADH + H+ (R01061, EC 1.2.1.12). Catalysed by glyceraldehyde 3-phosphate dehydrogenase (phosphorylating): gap (ACI3DN_17440).
7. 3-Phospho-D-glyceroyl phosphate <=> 3-Phospho-D-glycerate. Reaction R01512.
8. 3-Phospho-D-glycerate <=> 2-Phospho-D-glycerate. 2-Phospho-D-glycerate <=> 3-Phospho-D-glycerate (R01518, EC 5.4.2.12). Catalysed by 2,3-bisphosphoglycerate-independent phosphoglycerate mutase: gpmI (ACI3DN_17420).
9. 2-Phospho-D-glycerate <=> Phosphoenolpyruvate. 2-Phospho-D-glycerate <=> Phosphoenolpyruvate + H2O (R00658, EC 4.2.1.11). Catalysed by enolase 1/2/3: eno (ACI3DN_00385).
10. Phosphoenolpyruvate => Pyruvate. ATP + Pyruvate <=> ADP + Phosphoenolpyruvate (R00200, EC 2.7.1.40). Catalysed by pyruvate kinase: pyk (ACI3DN_17395).

Further reactions
  Oxaloacetate => Phosphoenolpyruvate. ATP + Oxaloacetate <=> ADP + Phosphoenolpyruvate + CO2 (R00341, EC 4.1.1.49). Catalysed by phosphoenolpyruvate carboxykinase (ATP): pckA (ACI3DN_14265).
  Pyruvate <=> Acetyl-CoA. 2 Reduced ferredoxin + Acetyl-CoA + CO2 + 2 H+ <=> 2 Oxidized ferredoxin + Pyruvate + CoA (R01196, EC 1.2.7.1). Catalysed by pyruvate-ferredoxin/flavodoxin oxidoreductase: nifJ (ACI3DN_11505).
  Enzyme N6-(dihydrolipoyl)lysine <=> Enzyme N6-(lipoyl)lysine. Enzyme N6-(dihydrolipoyl)lysine + NAD+ <=> Enzyme N6-(lipoyl)lysine + NADH + H+ (R07618, EC 1.8.1.4). Catalysed by dihydrolipoyl dehydrogenase: lpdA (ACI3DN_07720).
  D-Fructose 6-phosphate <=> D-Fructose 1,6-bisphosphate. Diphosphate + D-Fructose 6-phosphate <=> Orthophosphate + D-Fructose 1,6-bisphosphate (R00764, EC 2.7.1.90). Catalysed by ATP-dependent phosphofructokinase / diphosphate-dependent phosphofructokinase: ACI3DN_00630, ACI3DN_06850.
  Pyruvate <=> Phosphoenolpyruvate. ATP + Pyruvate + Orthophosphate <=> AMP + Phosphoenolpyruvate + Diphosphate (R00206, EC 2.7.9.1). Catalysed by pyruvate, orthophosphate dikinase: ppdK (ACI3DN_11675).
  Acetaldehyde <=> Acetate. Acetaldehyde + NAD+ + H2O <=> Acetate + NADH + H+ (R00710, EC 1.2.1.3). Catalysed by aldehyde dehydrogenase (NAD+): ACI3DN_11580.
  Ethanol <=> Acetaldehyde. Ethanol + NAD+ <=> Acetaldehyde + NADH + H+ (R00754, EC 1.1.1.1). Catalysed by alcohol dehydrogenase: ACI3DN_13510; acetaldehyde dehydrogenase / alcohol dehydrogenase: adhE (ACI3DN_01910).

The pathway described above: Glycolysis / Gluconeogenesis - Sellimonas catena
KEGG pathway scaz00010
Class: Metabolism > Carbohydrate metabolism

Modules complete in this genome
  Glycolysis, core module involving three-carbon compounds (M00002)
  Gluconeogenesis, oxaloacetate => fructose-6P (M00003)
  Glycolysis (Embden-Meyerhof pathway), glucose => pyruvate (M00001)
  Pyruvate oxidation, pyruvate => acetyl-CoA (M00307)
